MapMan bin: Protein homeostasis > ubiquitin-proteasome system > ubiquitin-fold protein deconjugation > RUB deconjugation > COP9 signalosome complex > component CSN3
Species: Medicago truncatula
Database: MapMan bin assignment (PLAZA 5.0)
Identifier: 19.2.3.3.1.3
Parent bin: Protein homeostasis > ubiquitin-proteasome system > ubiquitin-fold protein deconjugation > RUB deconjugation > COP9 signalosome complex

Genes assigned to this bin (1):
- Medtr6g023350
